16S rRNA modification in Thioflavicoccus mobilis 8321

Genome GCF_000327045.1 (Gammaproteobacteria); 12 of 16 orthologous groups present.

- RsmA, 16S rRNA A1518 and A1519 N6-dimethyltransferase RsmA/KsgA/DIM1 (COG0030; EC 2.1.1.182): THIMO_RS13760 (WP_015281717.1, 262 aa)
  adenosine(1518)/adenosine(1519) in 16S rRNA + 4 S-adenosyl-L-methionine = N(6)-dimethyladenosine(1518)/N(6)-dimethyladenosine(1519) in 16S rRNA + 4 S-adenosyl-L-homocysteine + 4 H(+)
- RsmB, 16S rRNA C967 or C1407 C5-methylase, RsmB/RsmF family (COG0144; EC 2.1.1.176): THIMO_RS05950 (WP_015280186.1, 461 aa), THIMO_RS18400 (WP_015281631.1, 490 aa)
  cytidine(967) in 16S rRNA + S-adenosyl-L-methionine = 5-methylcytidine(967) in 16S rRNA + S-adenosyl-L-homocysteine + H(+)
- RsmC, 16S rRNA G1207 or 23S rRNA G1835 methylase RsmC/RlmG (COG2813; EC 2.1.1.172;EC 2.1.1.174): THIMO_RS15570 (WP_015282078.1, 196 aa)
  guanosine(1207) in 16S rRNA + S-adenosyl-L-methionine = N(2)-methylguanosine(1207) in 16S rRNA + S-adenosyl-L-homocysteine + H(+); guanosine(1835) in 23S rRNA + S-adenosyl-L-methionine = N(2)-methylguanosine(1835) in 23S rRNA + S-adenosyl-L-homocysteine + H(+)
- RsmD, 16S rRNA G966 N2-methylase RsmD (COG0742; EC 2.1.1.171): THIMO_RS17215 (WP_245538985.1, 192 aa)
  guanosine(966) in 16S rRNA + S-adenosyl-L-methionine = N(2)-methylguanosine(966) in 16S rRNA + S-adenosyl-L-homocysteine + H(+)
- RsmE, 16S rRNA U1498 N3-methylase RsmE (COG1385; EC 2.1.1.193): THIMO_RS05080 (WP_015280017.1, 246 aa)
  uridine(1498) in 16S rRNA + S-adenosyl-L-methionine = N(3)-methyluridine(1498) in 16S rRNA + S-adenosyl-L-homocysteine + H(+)
- RsmG, 16S rRNA G527 N7-methylase RsmG (COG0357; EC 2.1.1.170): THIMO_RS05550 (WP_015280105.1, 212 aa)
  guanosine(527) in 16S rRNA + S-adenosyl-L-methionine = N(7)-methylguanosine(527) in 16S rRNA + S-adenosyl-L-homocysteine
- RmsH, 16S rRNA C1402 N4-methylase RsmH (COG0275; EC 2.1.1.199): THIMO_RS14820 (WP_015281931.1, 310 aa)
  cytidine(1402) in 16S rRNA + S-adenosyl-L-methionine = N(4)-methylcytidine(1402) in 16S rRNA + S-adenosyl-L-homocysteine + H(+)
- RsmI, 16S rRNA C1402 (ribose-2'-O) methylase RsmI (COG0313; EC 2.1.1.198): THIMO_RS07020 (WP_015280399.1, 287 aa)
  cytidine(1402) in 16S rRNA + S-adenosyl-L-methionine = 2'-O-methylcytidine(1402) in 16S rRNA + S-adenosyl-L-homocysteine + H(+)
- RimM, 16S rRNA maturation factor RimM (COG0806): THIMO_RS10205 (WP_015281022.1, 173 aa)
- RsuA, 16S rRNA U516 or 23S rRNA U2605 pseudouridylate synthase RsuA (COG1187; EC 5.4.99.19): THIMO_RS09945 (WP_015280970.1, 284 aa), THIMO_RS14430 (WP_041603791.1, 183 aa)
  uridine(516) in 16S rRNA = pseudouridine(516) in 16S rRNA
- YbeY, 16S rRNA maturation RNase YbeY (COG0319): THIMO_RS03200 (WP_015279655.1, 162 aa)
- RlmE, 16S rRNA U1369 methylase RlmE/FtsJ (COG0293): THIMO_RS12205 (WP_041604455.1, 205 aa)
Not found in this genome: IMP4 (COG2136), Nop10 (COG2260), Tsr3 (COG2042), GAR1 (COG3277)
